L-homocysteine biosynthesis in Paracoccus denitrificans PD1222

Class: Amino-acid biosynthesis. Proteins placed by automatic annotation (unreviewed entries).

Sub-pathway: L-homocysteine from S-adenosyl-L-homocysteine
Step 1 of 1: adenosylhomocysteinase (EC 3.13.2.1). Genes: ahcY (Pden_2682, A1B5H5)
  S-adenosyl-L-homocysteine + H2O = L-homocysteine + adenosine [RHEA:21708]
